TRNA-queuosine biosynthesis in Gemmata massiliana

Class: tRNA modification. Proteins placed by automatic annotation (unreviewed entries).

Member: preQ1 synthase (EC 1.7.1.13). Genes: queF (SOIL9_73520, A0A6P2DIP8)
  7-aminomethyl-7-carbaguanine + 2 NADP(+) = 7-cyano-7-carbaguanine + 2 NADPH + 3 H(+) [RHEA:13409]
Member: tRNA-guanosine(34) preQ1 transglycosylase (EC 2.4.2.29). Genes: tgt (SOIL9_50340, A0A6P2CZN4)
  7-aminomethyl-7-carbaguanine + guanosine(34) in tRNA = 7-aminomethyl-7-carbaguanosine(34) in tRNA + guanine [RHEA:24104]
Member: S-adenosylmethionine:tRNA ribosyltransferase-isomerase (EC 2.4.99.17). Genes: queA (SOIL9_69350, A0A6P2CPM0)
  7-aminomethyl-7-carbaguanosine(34) in tRNA + S-adenosyl-L-methionine = epoxyqueuosine(34) in tRNA + adenine + L-methionine + 2 H(+) [RHEA:32155]
